A KEGG organism pathway
Organism: Kwoniella dendrophila (Eukaryotes > Fungi > Basidiomycetes > Tremellomycetes)
Derived from the reference map by orthology, which does not show that the pathway is active here.

[Reactions]
- Cephalosporin C => (7R)-7-(5-Carboxy-5-oxopentanoyl)aminocephalosporinate. Cephalosporin C + H2O + Oxygen <=> (7R)-7-(5-Carboxy-5-oxopentanoyl)aminocephalosporinate + Ammonia + Hydrogen peroxide (R07400, EC 1.4.3.3). Catalysed by D-amino-acid oxidase: L201_005250 (91095920), L201_006012 (91096682), L201_008083 (91098751).

Name of this pathway: Penicillin and cephalosporin biosynthesis - Kwoniella dendrophila
KEGG pathway kep00311
Class: Metabolism > Biosynthesis of other secondary metabolites
